EMBL GEMs Mycoplasma pulmonis UAB CTIP: genome-scale metabolic model of Mycoplasma pulmonis UAB CTIP
Built automatically with CarveMe from the RefSeq genome (Machado et al. 2018, PMID 30192979).

The model has 578 reactions, 500 metabolites and 115 genes. Metabolites by compartment: cytosol 358, extracellular space 84, periplasm 58.
The model file names no subsystems; reactions are grouped by the subsystem or pathway that their identifiers have in BiGG, VMH, KEGG or MetaCyc, so a group may be only a fragment of its pathway.

Subsystems (reactions, genes):
- Exchange and demand reactions: 84, 0
- Glycerophospholipid metabolism: 73, 8
- Nucleotide Salvage Pathway: 50, 18
- Transport, Inner Membrane: 44, 4
- Transport: 42, 11
- Alternate Carbon Metabolism: 38, 21
- Transport, extracellular: 30, 5
- Cofactor and Prosthetic Group Biosynthesis: 30, 10
- Cell Envelope Biosynthesis: 15, 0
- Glycolysis / Gluconeogenesis: 14, 17
- Membrane Lipid Metabolism: 13, 0
- Transport, Outer Membrane Porin: 11, 0
- Inorganic Ion Transport and Metabolism: 9, 1
- Methionine Metabolism: 8, 5
- Pentose phosphate pathway: 8, 6
- Folate Metabolism: 8, 3
- Citric Acid Cycle: 6, 1
- Nucleotides and nucleic acids: 5, 1
- Fatty acid synthesis: 5, 0
- Reactions with no subsystem: 5, 2
- Oxidative Phosphorylation: 4, 2
- Nucleotide Metabolism: 3, 2
- Cysteine Metabolism: 3, 2
- Starch metabolism: 3, 2
- Butanoate metabolism: 3, 1
- Purine and Pyrimidine Biosynthesis: 3, 2
- Fatty Acid Metabolism: 3, 0
- Sterol Biosynthesis: 3, 0
- Amino acids and related molecules: 3, 1
- Pyruvate metabolism: 2, 2
- Aromatic Compound degradation: 2, 0
- Glycerolipid Synthesis: 2, 1
- Pyrimidine metabolism: 2, 2
- Transport, Outer Membrane: 2, 0
- Glycine and Serine Metabolism: 2, 1
- Starch and sucrose metabolism: 2, 3
- Carbohydrates and related molecules: 2, 2
- NAD Metabolism: 2, 2
- Biomass and maintenance functions: 2, 3
- Nitrogen metabolism: 2, 0
- Gluconeogenesis: 2, 1
- Glycine, serine, alanine, and threonine metabolism: 2, 1
- Vitamins & Cofactor Biosynthesis: 1, 1
- Propanoate metabolism: 1, 0
- Arginine and proline metabolism: 1, 1
- Sulfur metabolism: 1, 0
- Alanine and Aspartate Metabolism: 1, 0
- Threonine and Lysine Metabolism: 1, 0
- Purine metabolism: 1, 0
- Tetrahydrobiopterin: 1, 0
- Terpenoid backbone biosynthesis: 1, 0
- Energy Metabolism: 1, 0
- Fructose and mannose metabolism: 1, 1
- Glycine, serine and threonine metabolism: 1, 0
- One carbon pool by folate: 1, 0
- Glycogen Metabolism: 1, 1
- Glutathione metabolism: 1, 0
- Vitamins and Cofactor Biosynthesis: 1, 0
- Other: 1, 0
- Other Amino Acid Metabolism: 1, 0
- Nitrite metabolism: 1, 0
- TCA cycle: 1, 2
- Homogentisate Pathway: 1, 0
- Amino Acid Metabolism: 1, 0
- Anaplerotic Reactions: 1, 1
- Histidine metabolism: 1, 1
- SUC transport: 1, 0
- Tyrosine, Tryptophan, and Phenylalanine Metabolism: 1, 0

Biomass reaction Biomass reaction: 0.000215957 10-Formyltetrahydrofolate + 0.497466 L-Alanine + 0.000215957 S-Adenosyl-L-methionine + 0.286451 L-Arginine + 0.233442 L-Asparagine + 0.233442 L-Aspartate + 52.4155 ATP + 0.00504062 Calcium + 0.00504062 Chloride + 0.000557809 Coenzyme A + 9.68419e-05 Co2+ + 0.129292 CTP + 0.000686609 Cu2+ + 0.0886878 L-Cysteine + 0.0253397 DATP + 0.0261638 DCTP + 0.0261638 DGTP + 0.0253397 DTTP + 0.000215957 Flavin adenine dinucleotide oxidized + 0.00650293 Fe2+ + 0.00756142 Fe3+ + 0.254849 L-Glutamine + 0.254849 L-Glutamate + 0.59329 Glycine + 0.208303 GTP + 47.0666 H2O + 0.0917461 L-Histidine + 0.281354 L-Isoleucine + 0.189029 Potassium + 0.436303 L-Leucine + 0.332324 L-Lysine + 0.148832 L-Methionine + 0.00840103 Magnesium + 0.000215957 5,10-Methylenetetrahydrofolate + 0.000669178 Mn2+ + 9.68419e-05 Menaquinol 8 + 0.00177318 Nicotinamide adenine dinucleotide + 0.000432883 Nicotinamide adenine dinucleotide phosphate + 0.179414 L-Phenylalanine + 0.214074 L-Proline + 0.000215957 Pyridoxal 5'-phosphate + 0.000215957 Riboflavin + 0.208977 L-Serine + 0.004201 Sulfate + 0.000215957 5,6,7,8-Tetrahydrofolate + 0.000215957 Thiamine diphosphate + 0.245675 L-Threonine + 0.0550478 L-Tryptophan + 0.133541 L-Tyrosine + 0.0968419 Undecaprenyl-diphospho-N-acetylmuramoyl-(N-acetylglucosamine)-L-ala-D-glu-meso-2,6-diaminopimeloyl-D-ala-D-ala + 0.139553 UTP + 0.409798 L-Valine + 0.000330231 Zinc => 52.2462 ADP + 52.2462 H+ + 52.242 Phosphate + 0.749462 Diphosphate